Lipoprotein biosynthesis (signal peptide cleavage) in Nonomuraea jabiensis

Class: Protein modification. Proteins placed by automatic annotation (unreviewed entries).

Other members. Genes: lspA (HD596_002637, A0A7W9G2E4), lspA (HD596_006516, A0A7W9G9M8)
